Amino sugar and nucleotide sugar metabolism - Methylosinus sporium
KEGG pathway mspr00520
Organism: Methylosinus sporium (Prokaryotes > Bacteria > Alphaproteobacteria > Methylosinus)
Derived from the reference map by orthology, which does not show that the pathway is active here.
Only part of this genome's gene assignments is listed here.
Class: Metabolism > Glycan biosynthesis and metabolism

UDP-MurNAc biosynthesis, Fru-6P => UDP-MurNAc (module M00995, complete in this genome):
Step 1: D-Fructose 6-phosphate => D-Glucosamine 6-phosphate. Reaction R00768.
Step 2: D-Glucosamine 6-phosphate <=> alpha-D-Glucosamine 1-phosphate. Reaction R02060.
Step 3: alpha-D-Glucosamine 1-phosphate => N-Acetyl-alpha-D-glucosamine 1-phosphate. Acetyl-CoA + alpha-D-Glucosamine 1-phosphate <=> CoA + N-Acetyl-alpha-D-glucosamine 1-phosphate (R05332, EC 2.3.1.157). Catalysed by bifunctional UDP-N-acetylglucosamine pyrophosphorylase / glucosamine-1-phosphate N-acetyltransferase: glmU (MSP5_003240).
Step 4: N-Acetyl-alpha-D-glucosamine 1-phosphate => UDP-N-acetyl-alpha-D-glucosamine. UTP + N-Acetyl-alpha-D-glucosamine 1-phosphate <=> Diphosphate + UDP-N-acetyl-alpha-D-glucosamine (R00416, EC 2.7.7.23). Catalysed by bifunctional UDP-N-acetylglucosamine pyrophosphorylase / glucosamine-1-phosphate N-acetyltransferase: glmU.
Step 5: UDP-N-acetyl-alpha-D-glucosamine => UDP-N-acetyl-3-(1-carboxyvinyl)-D-glucosamine. Reaction R00660.
Step 6: UDP-N-acetyl-3-(1-carboxyvinyl)-D-glucosamine => UDP-N-acetylmuramate. UDP-N-acetylmuramate + NAD+ <=> UDP-N-acetyl-3-(1-carboxyvinyl)-D-glucosamine + NADH + H+ (R03191, EC 1.3.1.98). Catalysed by UDP-N-acetylmuramate dehydrogenase: murB (MSP5_001244). Alternatively: UDP-N-acetylmuramate + NADP+ <=> UDP-N-acetyl-3-(1-carboxyvinyl)-D-glucosamine + NADPH + H+ (R03192, EC 1.3.1.98). Catalysed by UDP-N-acetylmuramate dehydrogenase: murB.

Further reactions:
- N-Acetylmuramate => N-Acetylmuramic acid alpha-1-phosphate. N-Acetylmuramate + ATP <=> N-Acetylmuramic acid alpha-1-phosphate + ADP (R11024, EC 2.7.1.221). Catalysed by N-acetylmuramate 1-kinase: tsaE (MSP5_002773).
- UDP-glucuronate => UDP-D-xylose. UDP-glucuronate <=> UDP-D-xylose + CO2 (R01384, EC 4.1.1.35). Catalysed by UDP-glucuronate decarboxylase: MSP5_003834.
- UDP-glucose <=> UDP-alpha-D-galactose (R00291, EC 5.1.3.2). Catalysed by UDP-glucose 4-epimerase: galE (MSP5_000955).
- UDP-N-acetyl-alpha-D-glucosamine <=> UDP-N-acetyl-D-mannosamine (R00420, EC 5.1.3.14). Catalysed by UDP-N-acetylglucosamine 2-epimerase (non-hydrolysing): wecB (MSP5_002390).
- N-Acetyl-D-glucosamine 6-phosphate => D-Glucosamine 6-phosphate. N-Acetyl-D-glucosamine 6-phosphate + H2O <=> D-Glucosamine 6-phosphate + Acetate (R02059, EC 3.5.1.25). Catalysed by N-acetylglucosamine-6-phosphate deacetylase: nagA (MSP5_003099).
- N-Acetyl-D-glucosamine => N-Acetyl-alpha-D-glucosamine 1-phosphate. N-Acetyl-D-glucosamine + ATP <=> N-Acetyl-alpha-D-glucosamine 1-phosphate + ADP (R08968, EC 2.7.1.162, 2.7.1.-). Catalysed by N-acetylmuramate 1-kinase: tsaE.
- alpha-D-Glucose 6-phosphate <=> beta-D-Fructose 6-phosphate (R02740, EC 5.3.1.9). Catalysed by glucose-6-phosphate isomerase: pgi (MSP5_001193).
- alpha-D-Glucose 6-phosphate <=> D-Fructose 6-phosphate (R13199, EC 5.3.1.9). Catalysed by glucose-6-phosphate isomerase: pgi.
- D-Glucose 1-phosphate <=> CDP-glucose. CTP + D-Glucose 1-phosphate <=> Diphosphate + CDP-glucose (R00956, EC 2.7.7.33). Catalysed by glucose-1-phosphate cytidylyltransferase: rfbF (MSP5_001814).

Modules complete in this genome:
- UDP-GlcNAc biosynthesis, prokaryotes, Fru-6P => UDP-GlcNAc (M00909)
- UDP-MurNAc biosynthesis, Fru-6P => UDP-MurNAc (M00995)
